GDP-alpha-D-mannose biosynthesis in Agitococcus lubricus

Class: Nucleotide-sugar biosynthesis. Proteins placed by automatic annotation (unreviewed entries).

Sub-pathway: GDP-alpha-D-mannose from alpha-D-mannose 1-phosphate (GTP route)
Step 1 of 1: mannose-1-phosphate guanylyltransferase (EC 2.7.7.13). Genes: C8N29_105102 (A0A2T5J098)
  alpha-D-mannose 1-phosphate + GTP + H(+) = GDP-alpha-D-mannose + diphosphate [RHEA:15229]
